Organism: Amborella trichopoda
Source: MapMan bin assignment (PLAZA 5.0)

Genes assigned to this bin (2):
- ATR0665G585
- ATR0807G085

MapMan bin: Protein modification > phosphorylation > CMGC protein kinase superfamily > protein kinase (SRPK)
Identifier: 18.4.3.5
Parent bin: Protein modification > phosphorylation > CMGC protein kinase superfamily
